# Amino sugar and nucleotide sugar metabolism - Yersinia hibernica CFS1934
KEGG pathway yhi00520
Organism: Yersinia hibernica CFS1934 (Prokaryotes > Bacteria > Enterobacteria > Yersinia)
Projected from a reference pathway through KEGG orthologs, so not all of it need apply to this organism.
Class: Metabolism > Glycan biosynthesis and metabolism

UDP-MurNAc biosynthesis, Fru-6P => UDP-MurNAc (module M00995, complete in this genome)
(1) D-Fructose 6-phosphate => D-Glucosamine 6-phosphate. L-Glutamine + D-Fructose 6-phosphate <=> L-Glutamate + D-Glucosamine 6-phosphate (R00768, EC 2.6.1.16). Catalysed by glutamine---fructose-6-phosphate transaminase (isomerizing): glmS (D5F51_22235).
(2) D-Glucosamine 6-phosphate <=> alpha-D-Glucosamine 1-phosphate. alpha-D-Glucosamine 1-phosphate <=> D-Glucosamine 6-phosphate (R02060, EC 5.4.2.10). Catalysed by phosphoglucosamine mutase: D5F51_02425.
(3) alpha-D-Glucosamine 1-phosphate => N-Acetyl-alpha-D-glucosamine 1-phosphate. Acetyl-CoA + alpha-D-Glucosamine 1-phosphate <=> CoA + N-Acetyl-alpha-D-glucosamine 1-phosphate (R05332, EC 2.3.1.157). Catalysed by bifunctional UDP-N-acetylglucosamine pyrophosphorylase / glucosamine-1-phosphate N-acetyltransferase: glmU (D5F51_22240).
(4) N-Acetyl-alpha-D-glucosamine 1-phosphate => UDP-N-acetyl-alpha-D-glucosamine. UTP + N-Acetyl-alpha-D-glucosamine 1-phosphate <=> Diphosphate + UDP-N-acetyl-alpha-D-glucosamine (R00416, EC 2.7.7.23). Catalysed by bifunctional UDP-N-acetylglucosamine pyrophosphorylase / glucosamine-1-phosphate N-acetyltransferase: glmU.
(5) UDP-N-acetyl-alpha-D-glucosamine => UDP-N-acetyl-3-(1-carboxyvinyl)-D-glucosamine. Phosphoenolpyruvate + UDP-N-acetyl-alpha-D-glucosamine <=> UDP-N-acetyl-3-(1-carboxyvinyl)-D-glucosamine + Orthophosphate (R00660, EC 2.5.1.7). Catalysed by UDP-N-acetylglucosamine 1-carboxyvinyltransferase: murA (D5F51_19895).
(6) UDP-N-acetyl-3-(1-carboxyvinyl)-D-glucosamine => UDP-N-acetylmuramate. UDP-N-acetylmuramate + NAD+ <=> UDP-N-acetyl-3-(1-carboxyvinyl)-D-glucosamine + NADH + H+ (R03191, EC 1.3.1.98). Catalysed by UDP-N-acetylmuramate dehydrogenase: D5F51_01475. Alternatively: UDP-N-acetylmuramate + NADP+ <=> UDP-N-acetyl-3-(1-carboxyvinyl)-D-glucosamine + NADPH + H+ (R03192, EC 1.3.1.98). Catalysed by UDP-N-acetylmuramate dehydrogenase: D5F51_01475.

UDP-Glc biosynthesis, Glc => UDP-Glc (module M00549, complete in this genome)
(1) alpha-D-Glucose => alpha-D-Glucose 6-phosphate. ATP + alpha-D-Glucose <=> ADP + alpha-D-Glucose 6-phosphate (R01786, EC 2.7.1.2). Catalysed by glucokinase: D5F51_15470.
(2) alpha-D-Glucose 6-phosphate <=> D-Glucose 1-phosphate. D-Glucose 1-phosphate <=> alpha-D-Glucose 6-phosphate (R00959, EC 5.4.2.2). Catalysed by phosphoglucomutase: D5F51_12820.
(3) D-Glucose 1-phosphate <=> UDP-glucose. UTP + D-Glucose 1-phosphate <=> Diphosphate + UDP-glucose (R00289, EC 2.7.7.9). Catalysed by UTP--glucose-1-phosphate uridylyltransferase: galU (D5F51_11735), galU (D5F51_11740).

GDP-Man biosynthesis, Fru-6P => GDP-Man (module M01000, complete in this genome)
(1) D-Fructose 6-phosphate <=> D-Mannose 6-phosphate. D-Mannose 6-phosphate <=> D-Fructose 6-phosphate (R00772, EC 5.3.1.8). Catalysed by mannose-6-phosphate isomerase: D5F51_08835.
(2) D-Mannose 6-phosphate <=> D-Mannose 1-phosphate (R01818, EC 5.4.2.8). Catalysed by phosphomannomutase: D5F51_11815.
(3) D-Mannose 1-phosphate <=> GDP-mannose. GTP + D-Mannose 1-phosphate <=> Diphosphate + GDP-mannose (R00885, EC 2.7.7.13). Catalysed by mannose-1-phosphate guanylyltransferase: D5F51_11820.

UDP-Gal biosynthesis, Gal => UDP-Gal (module M00554, complete in this genome)
(1) alpha-D-Galactose => alpha-D-Galactose 1-phosphate. ATP + alpha-D-Galactose <=> ADP + alpha-D-Galactose 1-phosphate (R01092, EC 2.7.1.6). Catalysed by galactokinase: D5F51_12550.
(2) alpha-D-Galactose 1-phosphate <=> UDP-alpha-D-galactose. UDP-glucose + alpha-D-Galactose 1-phosphate <=> D-Glucose 1-phosphate + UDP-alpha-D-galactose (R00955, EC 2.7.7.12). Catalysed by UDPglucose--hexose-1-phosphate uridylyltransferase: galT (D5F51_12545).

Further reactions
- 1,6-Anhydro-N-acetyl-beta-muramate => N-Acetylmuramic acid 6-phosphate. ATP + 1,6-Anhydro-N-acetyl-beta-muramate + H2O <=> ADP + N-Acetylmuramic acid 6-phosphate (R12755, EC 2.7.1.170). Catalysed by anhydro-N-acetylmuramic acid kinase: D5F51_08140.
- UDP-glucose => UDP-glucuronate. UDP-glucose + H2O + 2 NAD+ <=> UDP-glucuronate + 2 NADH + 2 H+ (R00286, EC 1.1.1.22). Catalysed by UDPglucose 6-dehydrogenase: D5F51_09345.
- N-Acetyl-D-glucosamine => N-Acetyl-D-glucosamine 6-phosphate. ATP + N-Acetyl-D-glucosamine <=> ADP + N-Acetyl-D-glucosamine 6-phosphate (R01201, EC 2.7.1.59). Catalysed by N-acetylglucosamine kinase: D5F51_06615.
- UDP-glucose <=> UDP-alpha-D-galactose (R00291, EC 5.1.3.2). Catalysed by UDP-glucose 4-epimerase: galE (D5F51_12540), galE (D5F51_13525).
- D-Glucosamine 6-phosphate => D-Fructose 6-phosphate. D-Glucosamine 6-phosphate + H2O <=> D-Fructose 6-phosphate + Ammonia (R00765, EC 3.5.99.6). Catalysed by glucosamine-6-phosphate deaminase: D5F51_12880.
- UDP-N-acetyl-alpha-D-glucosamine <=> UDP-N-acetyl-D-mannosamine (R00420, EC 5.1.3.14). Catalysed by UDP-N-acetylglucosamine 2-epimerase (non-hydrolysing): D5F51_00910.
- Chitin => N-Acetyl-D-glucosamine. Chitin + H2O <=> N-Acetyl-D-glucosamine + Chitin (R01206, EC 3.2.1.14). Catalysed by chitinase: D5F51_19760.
- N-Acetyl-D-mannosamine => N-Acetyl-D-mannosamine 6-phosphate. ATP + N-Acetyl-D-mannosamine <=> ADP + N-Acetyl-D-mannosamine 6-phosphate (R02705, EC 2.7.1.60). Catalysed by N-acylmannosamine kinase: D5F51_15660.
- N-Acetyl-D-mannosamine 6-phosphate <=> N-Acetyl-D-glucosamine 6-phosphate. N-Acetyl-D-glucosamine 6-phosphate <=> N-Acetyl-D-mannosamine 6-phosphate (R02087, EC 5.1.3.9). Catalysed by N-acylglucosamine-6-phosphate 2-epimerase: D5F51_15665.
- N-Acetyl-D-glucosamine 6-phosphate => D-Glucosamine 6-phosphate. N-Acetyl-D-glucosamine 6-phosphate + H2O <=> D-Glucosamine 6-phosphate + Acetate (R02059, EC 3.5.1.25). Catalysed by N-acetylglucosamine-6-phosphate deacetylase: D5F51_12885.
- N-Acetyl-D-glucosamine => N-Acetyl-D-glucosamine 6-phosphate. Protein N(pi)-phospho-L-histidine + N-Acetyl-D-glucosamine <=> Protein histidine + N-Acetyl-D-glucosamine 6-phosphate (R05199, EC 2.7.1.193). Catalysed by sugar PTS system EIIA component: D5F51_15595; N-acetylglucosamine PTS system EIICBA or EIICB component: D5F51_12875.
- Chitin => Chitobiose. Chitin + H2O <=> Chitobiose + Chitin (R02334, EC 3.2.1.14). Catalysed by chitinase: D5F51_19760.
- Chitobiose => N-Acetyl-D-glucosamine. Chitobiose + H2O <=> 2 N-Acetyl-D-glucosamine (R00022, EC 3.2.1.52). Catalysed by beta-N-acetylhexosaminidase: D5F51_06575, D5F51_19530; hexosaminidase: D5F51_12855.
- N-Acetylmuramic acid 6-phosphate <=> N-Acetyl-D-glucosamine 6-phosphate. (R)-Lactate + N-Acetyl-D-glucosamine 6-phosphate <=> N-Acetylmuramic acid 6-phosphate + H2O (R08555, EC 4.2.1.126). Catalysed by N-acetylmuramic acid 6-phosphate etherase: murQ (D5F51_19540), murQ (D5F51_16370).
- N-Acetylmuramate => N-Acetylmuramic acid 6-phosphate. N-Acetylmuramate + Protein N(pi)-phospho-L-histidine <=> N-Acetylmuramic acid 6-phosphate + Protein histidine (R08559, EC 2.7.1.192). Catalysed by sugar PTS system EIIA component: D5F51_15595; N-acetylmuramic acid PTS system EIICB component: D5F51_19545.
- alpha-D-Glucose 6-phosphate <=> beta-D-Fructose 6-phosphate (R02740, EC 5.3.1.9). Catalysed by glucose-6-phosphate isomerase: D5F51_20475.
- alpha-D-Glucose 6-phosphate <=> D-Fructose 6-phosphate (R13199, EC 5.3.1.9). Catalysed by glucose-6-phosphate isomerase: D5F51_20475.
- D-Glucose 1-phosphate <=> ADP-glucose. ATP + D-Glucose 1-phosphate <=> Diphosphate + ADP-glucose (R00948, EC 2.7.7.27). Catalysed by glucose-1-phosphate adenylyltransferase: glgC (D5F51_11000), glgC (D5F51_21210).
- D-Mannose => D-Mannose 6-phosphate. Protein N(pi)-phospho-L-histidine + D-Mannose <=> Protein histidine + D-Mannose 6-phosphate (R02630, EC 2.7.1.191). Catalysed by mannose PTS system EIIAB component: D5F51_06945; mannose PTS system EIIC component: D5F51_06940; mannose PTS system EIID component: D5F51_06935.
- D-Fructose => D-Fructose 6-phosphate. ATP + D-Fructose <=> ADP + D-Fructose 6-phosphate (R00760, EC 2.7.1.4). Catalysed by fructokinase: D5F51_14050, D5F51_21720.
- D-Glucose => alpha-D-Glucose 6-phosphate. Protein N(pi)-phospho-L-histidine + D-Glucose <=> Protein histidine + alpha-D-Glucose 6-phosphate (R02738, EC 2.7.1.199). Catalysed by sugar PTS system EIIA component: D5F51_15595; glucose PTS system EIICB or EIICBA component: D5F51_06540; maltose/glucose PTS system EIICB component: D5F51_08850.

Other genes on the map
- D5F51_15670: N-acetylneuraminate lyase [K01639; EC 4.1.3.3]
- D5F51_00915: UDP-N-acetyl-D-mannosamine dehydrogenase [K02472; EC 1.1.1.336]
- arnA (D5F51_07870): bifunctional UDP-4-amino-4-deoxy-L-arabinose formyltransferase/UDP-glucuronic acid oxidase ArnA [K10011; EC 2.1.2.13, 1.1.1.305]
- D5F51_07860: UDP-4-amino-4-deoxy-L-arabinose aminotransferase [K07806; EC 2.6.1.87]
- D5F51_07865: undecaprenyl-phosphate 4-deoxy-4-formamido-L-arabinose transferase [K10012; EC 2.4.2.53]
- D5F51_07875: 4-deoxy-4-formamido-L-arabinose-phosphoundecaprenol deformylase [K13014; EC 3.5.1.-]
- gmd (D5F51_11760): GDP-mannose 4,6-dehydratase [K01711; EC 4.2.1.47]
- D5F51_11755: NAD-dependent epimerase/dehydratase family protein [K22252; EC 1.1.1.135]

Modules complete in this genome
- UDP-Glc biosynthesis, Glc => UDP-Glc (M00549)
- UDP-Gal biosynthesis, Gal => UDP-Gal (M00554)
- UDP-GlcNAc biosynthesis, prokaryotes, Fru-6P => UDP-GlcNAc (M00909)
- UDP-MurNAc biosynthesis, Fru-6P => UDP-MurNAc (M00995)
- GDP-Man biosynthesis, Fru-6P => GDP-Man (M01000)
